Organism: Chlamydomonas reinhardtii
Source: MapMan bin assignment (PLAZA 5.0)

Genes assigned to this bin (1):
- CHLRE_09g394843v5 (uncharacterized protein)

MapMan bin: Multi-process regulation > Programmed Cell Death (PCD) system > PCD regulatory factor (ILP)
Identifier: 27.2.10
Parent bin: Multi-process regulation > Programmed Cell Death (PCD) system
